One subsystem of Brevinema_sp__MAG_01__testmultiplegenomes_RAST_fbamodel_SEED_model (TheMEMOLab/SalmonMicrobialGenomeAtlas_SMGA), a genome-scale metabolic model of Brevinema sp.: 23 reactions and 7 genes.
The model file names no subsystems; reactions are grouped by the subsystem or pathway that their identifiers have in BiGG, VMH, KEGG or MetaCyc, so a group may be only a fragment of its pathway.

1. (3R)-3-Hydroxybutanoyl-[acyl-carrier-protein] hydro-lyase, EC 2.3.1.85, 2.3.1.86, 4.2.1.58
   (R)-3-Hydroxyoctanoyl-[acyl-carrier protein] <=> H2O + (2E)-Octenoyl-[acp]  (cytosol_0)
   Genes: Brevinema_sp._MAG_01__testmultiplegenomes.RAST.CDS.293

2. Octanoyl acyl carrier protein malonyl CoA C acyltransferasedecarboxylating oxoacyl and enoyl reducing, EC 1.3.1.9, 2.3.1.86
   NADH + H+ + (2E)-Octenoyl-[acp] => NAD + Octanoyl-ACP  (cytosol_0)
   Genes: Brevinema_sp._MAG_01__testmultiplegenomes.RAST.CDS.789

3. (3R)-3-Hydroxybutanoyl-[acyl-carrier-protein] hydro-lyase, EC 4.2.1.58
   (R)-3-Hydroxybutanoyl-[acyl-carrier protein] <=> H2O + But-2-enoyl-[acyl-carrier protein]  (cytosol_0)
   Genes: Brevinema_sp._MAG_01__testmultiplegenomes.RAST.CDS.293

4. Butyryl acyl carrier protein malonyl CoA C acyltransferasedecarboxylating oxoacyl and enoyl reducing, EC 1.3.1.9, 2.3.1.86
   NADH + 2 H+ + But-2-enoyl-[acyl-carrier protein] => NAD + Butyryl-ACP  (cytosol_0)
   Genes: Brevinema_sp._MAG_01__testmultiplegenomes.RAST.CDS.789

5. Decanoyl acyl carrier protein malonyl CoA C acyltransferasedecarboxylating oxoacyl and enoyl reducing, EC 1.3.1.9, 2.3.1.86
   NADH + 2 H+ + (2E)-Decenoyl-[acp] => NAD + Decanoyl-ACP  (cytosol_0)
   Genes: Brevinema_sp._MAG_01__testmultiplegenomes.RAST.CDS.789

6. (3R)-3-Hydroxypalmitoyl-[acyl-carrier-protein]:NADP+ oxidoreductase, EC 1.1.1.100, 2.3.1.85, 2.3.1.86
   NADP + R-3-hydroxypalmitoyl-acyl-carrierprotein- <=> NADPH + 3-oxohexadecanoyl-acp  (cytosol_0)
   Genes: Brevinema_sp._MAG_01__testmultiplegenomes.RAST.CDS.644

7. (3R)-3-Hydroxydodecanoyl-[acyl-carrier-protein]:NADP+ oxidoreductase, EC 1.1.1.100, 2.3.1.85, 2.3.1.86
   NADP + D-3-Hydroxydodecanoyl-[acp] <=> NADPH + 3-oxododecanoyl-acp  (cytosol_0)
   Genes: Brevinema_sp._MAG_01__testmultiplegenomes.RAST.CDS.644

8. (3R)-3-Hydroxydecanoyl-[acyl-carrier-protein]:NADP+ oxidoreductase, EC 1.1.1.100, 2.3.1.85, 2.3.1.86
   NADP + (R)-3-Hydroxydecanoyl-[acyl-carrier protein] <=> NADPH + H+ + 3-oxodecanoyl-acp  (cytosol_0)
   Genes: Brevinema_sp._MAG_01__testmultiplegenomes.RAST.CDS.644

9. (3R)-3-Hydroxyhexanoyl-[acyl-carrier-protein]:NADP+ oxidoreductase, EC 1.1.1.100, 2.3.1.85, 2.3.1.86
   NADP + D-3-Hydroxyhexanoyl-[acp] <=> NADPH + 3-Oxohexanoyl-[acp]  (cytosol_0)
   Genes: Brevinema_sp._MAG_01__testmultiplegenomes.RAST.CDS.644

10. (3R)-3-Hydroxybutanoyl-[acyl-carrier-protein] hydro-lyase, EC 2.3.1.85, 2.3.1.86, 4.2.1.58
   D-3-Hydroxyhexanoyl-[acp] <=> H2O + (2E)-Hexenoyl-[acp]  (cytosol_0)
   Genes: Brevinema_sp._MAG_01__testmultiplegenomes.RAST.CDS.293

11. Hexanoyl acyl carrier protein malonyl CoA C acyltransferasedecarboxylating oxoacyl and enoyl reducing, EC 1.3.1.9, 2.3.1.86
   NADH + H+ + (2E)-Hexenoyl-[acp] => NAD + Hexanoyl-ACP  (cytosol_0)
   Genes: Brevinema_sp._MAG_01__testmultiplegenomes.RAST.CDS.789

12. (3R)-3-Hydroxybutanoyl-[acyl-carrier protein]:NADP+ oxidoreductase, EC 1.1.1.100, 2.3.1.85, 2.3.1.86
   NADP + (R)-3-Hydroxybutanoyl-[acyl-carrier protein] <=> NADPH + Acetoacetyl-ACP  (cytosol_0)
   Genes: Brevinema_sp._MAG_01__testmultiplegenomes.RAST.CDS.644

13. Palmitate:CoA ligase (AMP-forming), EC 6.2.1.3
   ATP + CoA + Palmitate => PPi + AMP + H+ + Palmitoyl-CoA  (cytosol_0)
   Genes: Brevinema_sp._MAG_01__testmultiplegenomes.RAST.CDS.1048

14. Acyl carrier protein acetyltransferase
   CoA + H+ + hexadecanoyl-acp <=> Palmitoyl-CoA + ACP  (cytosol_0)
   Genes: Brevinema_sp._MAG_01__testmultiplegenomes.RAST.CDS.294

15. Malonyl CoA acyl carrier protein S malonyltransferase, EC 2.3.1.39, 2.3.1.85, 2.3.1.86
   H+ + Malonyl-CoA + ACP <=> CoA + Malonyl-acyl-carrierprotein-  (cytosol_0)
   Genes: Brevinema_sp._MAG_01__testmultiplegenomes.RAST.CDS.294

16. 3R 3 Hydroxytetradecanoyl acyl carrier protein NADP plus oxidoreductase, EC 1.1.1.100, 2.3.1.85, 2.3.1.86
   NADP + HMA <=> NADPH + 3-oxotetradecanoyl-acp  (cytosol_0)
   Genes: Brevinema_sp._MAG_01__testmultiplegenomes.RAST.CDS.644

17. (3R)-3-Hydroxybutanoyl-[acyl-carrier-protein] hydro-lyase, EC 2.3.1.85, 2.3.1.86, 4.2.1.58
   D-3-Hydroxydodecanoyl-[acp] <=> H2O + (2E)-Dodecenoyl-[acp]  (cytosol_0)
   Genes: Brevinema_sp._MAG_01__testmultiplegenomes.RAST.CDS.293

18. Dodecanoyl acyl carrier protein malonyl CoA C acyltransferasedecarboxylating oxoacyl and enoyl reducing, EC 1.3.1.9, 2.3.1.86
   NADH + 2 H+ + (2E)-Dodecenoyl-[acp] => NAD + Dodecanoyl-ACP  (cytosol_0)
   Genes: Brevinema_sp._MAG_01__testmultiplegenomes.RAST.CDS.789

19. Acetyl-CoA:carbon-dioxide ligase (ADP-forming), EC 6.4.1.2
   ATP + Acetyl-CoA + H2CO3 => ADP + Phosphate + H+ + Malonyl-CoA  (cytosol_0)
   Genes: Brevinema_sp._MAG_01__testmultiplegenomes.RAST.CDS.952 or Brevinema_sp._MAG_01__testmultiplegenomes.RAST.CDS.439

20. (3R)-3-Hydroxyoctanoyl-[acyl-carrier-protein]:NADP+ oxidoreductase, EC 1.1.1.100, 2.3.1.85, 2.3.1.86
   NADP + (R)-3-Hydroxyoctanoyl-[acyl-carrier protein] <=> NADPH + H+ + 3-oxooctanoyl-acp  (cytosol_0)
   Genes: Brevinema_sp._MAG_01__testmultiplegenomes.RAST.CDS.644

21. Tetradecanoyl acyl carrier protein malonyl CoA C acyltransferasedecarboxylating oxoacyl and enoyl reducing, EC 1.3.1.9, 2.3.1.86
   NADH + 2 H+ + (2E)-Tetradecenoyl-[acp] => NAD + Myristoyl-ACP  (cytosol_0)
   Genes: Brevinema_sp._MAG_01__testmultiplegenomes.RAST.CDS.789

22. (3R)-3-Hydroxypalmitoyl-[acyl-carrier-protein] hydro-lyase, EC 2.3.1.85, 2.3.1.86, 4.2.1.61
   R-3-hydroxypalmitoyl-acyl-carrierprotein- <=> H2O + (2E)-Hexadecenoyl-[acp]  (cytosol_0)
   Genes: Brevinema_sp._MAG_01__testmultiplegenomes.RAST.CDS.293

23. Hexadecanoyl acyl carrier protein malonyl CoA C acyltransferasedecarboxylating oxoacyl and enoyl reducing, EC 1.3.1.9, 2.3.1.86
   NADH + H+ + (2E)-Hexadecenoyl-[acp] => NAD + hexadecanoyl-acp  (cytosol_0)
   Genes: Brevinema_sp._MAG_01__testmultiplegenomes.RAST.CDS.789

Subsystem: Fatty acid biosynthesis